Protoporphyrin-IX biosynthesis in Streptomyces phyllanthi

Class: Porphyrin-containing compound metabolism. Proteins placed by automatic annotation (unreviewed entries).

Sub-pathway: 5-aminolevulinate from L-glutamyl-tRNA(Glu)
Step 1 of 2: glutamyl-tRNA reductase (EC 1.2.1.70). Genes: hemA (FNH04_24700, A0A5N8W7W9)
  (S)-4-amino-5-oxopentanoate + tRNA(Glu) + NADP(+) = L-glutamyl-tRNA(Glu) + NADPH + H(+) [RHEA:12344]
Step 2 of 2: glutamate-1-semialdehyde 2,1-aminomutase (EC 5.4.3.8). Genes: hemL (FNH04_41520, A0A5N8WFX0)
  (S)-4-amino-5-oxopentanoate = 5-aminolevulinate [RHEA:14265]

Sub-pathway: coproporphyrinogen-III from 5-aminolevulinate
Step 1 of 4: porphobilinogen synthase (EC 4.2.1.24). Genes: hemB (FNH04_24715, A0A5N8W6K3)
  2 5-aminolevulinate = porphobilinogen + 2 H2O + H(+) [RHEA:24064]
Step 4 of 4: uroporphyrinogen decarboxylase (EC 4.1.1.37). Genes: hemE (FNH04_13220, A0A5N8W3D3)
  uroporphyrinogen III + 4 H(+) = coproporphyrinogen III + 4 CO2 [RHEA:19865]
